Organism: Erigeron canadensis
Source: MapMan bin assignment (PLAZA 5.0)

Genes assigned to this bin (12):
ECA232G1302, ECA232G4526, ECA234G2390, ECA234G2431, ECA234G2894, ECA236G0224, ECA238G4659, ECA246G3479, ECA246G4606, ECA247G2918, ECA248G0328, ECA248G0693

MapMan bin: Cell cycle organisation > cell cycle control > cyclin-dependent regulation > cyclin activities > cyclin (CYCD)
Identifier: 13.1.1.1.4
Parent bin: Cell cycle organisation > cell cycle control > cyclin-dependent regulation > cyclin activities
